Organism: Sorghum bicolor

Inferred computationally, by protein orthology, from the curated rice pathway; names of forms and residue numbers follow that pathway's proteins.

Steps (the source gives no order):

(1) Formation of L-Gln from L-Glu in cytosol
Reaction: NH3 + ATP + L-Glu -> ADP + L-Gln + Pi
Compartment: cytosol
Enzyme or catalyst: glutamate-ammonia ligase, glutamine synthetase activity (EC 6.3.1.2)
Where:
  L-Glu = L-glutamate(1-)
  L-Gln = L-glutamine zwitterion
  glutamate-ammonia ligase = any of gs, LOC110431761, LOC110434374
Leads on, in another pathway, to: L-glutamine+2-oxaloglutarate+ 2 reduced ferredoxins->2 L-glutamate+2 oxidized ferredoxins; glutamate synthesis (NADH dependent) plastidic

(2) nitrate reductase (NADH)
Reaction: H+ + NADH + NO3- -> H2O + NAD+ + Nitrite
Compartment: cytosol
Enzyme or catalyst: nitrate reductase, nitrate reductase (NADH) activity (EC 1.7.1.1)
Where:
  NO3- = nitrate
  nitrate reductase = any of LOC8078943, LOC8083522

Genes (5): LOC110431761, LOC110434374, LOC8078943, LOC8083522, gs

These steps make up the pathway: Nitrate assimilation
Plant Reactome R-SBI-1119291; GO: nitrate assimilation (GO:0042128)

Parent pathway: Inorganic nutrients metabolism